Selenocysteinyl-tRNA(Sec) biosynthesis in [Borrelia] finlandensis

Class: Aminoacyl-tRNA biosynthesis. Proteins placed by automatic annotation (unreviewed entries).

Sub-pathway: L-seryl-tRNA(Sec) from L-serine and tRNA(Sec)
Step 1 of 1: serine--tRNA ligase (EC 6.1.1.11). Genes: serS (BSV1_0237, A0A826H1Z3)
  tRNA(Sec) + L-serine + ATP = L-seryl-tRNA(Sec) + AMP + diphosphate + H(+) [RHEA:42580]
  tRNA(Ser) + L-serine + ATP = L-seryl-tRNA(Ser) + AMP + diphosphate + H(+) [RHEA:12292]
